Organism: Petunia axillaris
Source: MapMan bin assignment (PLAZA 5.0)

Genes assigned to this bin (4):
Peaxi162Scf00057g00074, Peaxi162Scf00113g00317, Peaxi162Scf00305g00121, Peaxi162Scf01327g00020

MapMan bin: Secondary metabolism > terpenoids > isoprenyl diphosphate biosynthesis > isoprenyl diphosphate synthase (IDS)
Identifier: 9.1.3.3
Parent bin: Secondary metabolism > terpenoids > isoprenyl diphosphate biosynthesis
